MapMan bin: Protein translocation > chloroplast > inner envelope Sec2 post-import insertion system > component SecE2
Species: Vaccinium macrocarpon
Database: MapMan bin assignment (PLAZA 5.0)
Identifier: 23.1.4.3
Parent bin: Protein translocation > chloroplast > inner envelope Sec2 post-import insertion system

Genes assigned to this bin (1):
- vmacro01720
